# Protein homeostasis > ubiquitin-proteasome system > 26S proteasome > 20S core particle > assembly > PAC1-PAC2 assembly chaperone dimer

Organism: Chenopodium quinoa
Source: MapMan bin assignment (MapMan store resource 546)

Protein homeostasis > ubiquitin-proteasome system > 26S proteasome > 20S core particle > assembly > PAC1-PAC2 assembly chaperone dimer > component PAC1 (1):
aur62007823-ra

Protein homeostasis > ubiquitin-proteasome system > 26S proteasome > 20S core particle > assembly > PAC1-PAC2 assembly chaperone dimer > component PAC2 (1):
aur62011394-ra

Identifier: 19.2.5.1.3.1
Parent bin: Protein homeostasis > ubiquitin-proteasome system > 26S proteasome > 20S core particle > assembly
Child terms with annotated genes: Protein homeostasis > ubiquitin-proteasome system > 26S proteasome > 20S core particle > assembly > PAC1-PAC2 assembly chaperone dimer > component PAC1 (1); Protein homeostasis > ubiquitin-proteasome system > 26S proteasome > 20S core particle > assembly > PAC1-PAC2 assembly chaperone dimer > component PAC2 (1)
